Salmonella enterica subsp. enterica serovar Typhimurium str. L-3553

Carbohydrate-active enzymes of this genome, by CAZy family (locus or protein name [GenBank protein]).
Taxonomy ID: 996633
Lineage: cellular organisms; Bacteria; Pseudomonadati; Pseudomonadota; Gammaproteobacteria; Enterobacterales; Enterobacteriaceae; Salmonella; Salmonella enterica; Salmonella enterica subsp. enterica; Salmonella enterica subsp. enterica serovar Typhimurium
Glycoside Hydrolases (GH) in 53 proteins; GlycosylTransferases (GT) in 47 proteins; Carbohydrate Esterases (CE) in 3 proteins; Carbohydrate-Binding Modules (CBM) in 12 proteins

GH1 (2): STL3553_c32940 (BglA) [BAP08963.1]; STL3553_c40890 [BAP09754.1]
GH3 (2): STL3553_c24190 (BglX) [BAP08102.1]; STL3553_c13640 (NagZ) [BAP07053.1]
GH4 (2): STL3553_c14820 (CelF) [BAP07171.1]; STL3553_c46400 (MelA) [BAP10303.1]
GH8 (1): STL3553_c39180 (YhjM) [BAP09586.1]
GH13 (4): STL3553_c21550 (AmyA) [BAP07840.1]; STL3553_c39700 (MalS) [BAP09635.1]; STL3553_c17300 [BAP07416.1]; STL3553_c47980 (TreC) [BAP10461.1]
GH18+CBM5 (1): STL3553_c00190 [BAP05713.1]
GH19 (2): STL3553_c22250 [BAP07908.1]; STL3553_c20610 (fragment) [BAP07747.1]
GH19+CBM73 (1): STL3553_c02460 [BAP05939.1]
GH23 (6): STL3553_c28350 (YfhD) [BAP08515.1]; STL3553_c49380 [BAP10599.1]; STL3553_c19780 (MltE) [BAP07664.1]; STL3553_c45540 [BAP10217.1]; STL3553_c33580 (MltC) [BAP09027.1]; STL3553_c31090 (IagB) [BAP08782.1]
GH23+CBM50+CBM50 (1): STL3553_c02690 (MltD) [BAP05962.1]
GH24 (4): STL3553_c39050 (fragment) [BAP09573.1]; STL3553_c03700 [BAP06062.1]; STL3553_c11810 (NucD) [BAP06872.1]; STL3553_c28840 [BAP08564.1]
GH30 (1): STL3553_c47700 (SrfJ) [BAP10433.1]
GH31 (3): STL3553_c43130 (YihQ) [BAP09977.1]; STL3553_c00440 [BAP05738.1]; STL3553_c40590 [BAP09724.1]
GH33 (1): STL3553_c14100 [BAP07099.1]
GH37 (2): STL3553_c39030 (TreF) [BAP09571.1]; STL3553_c19750 (TreA) [BAP07661.1]
GH43 (1): STL3553_c01560 [BAP05850.1]
GH73 (2): STL3553_c39690 (BaX) [BAP09634.1]; STL3553_c13380 (FlgJ) [BAP07027.1]
GH77 (1): STL3553_c38100 (MalQ) [BAP09479.1]
GH90 (1): STL3553_c03890 [BAP06081.1]
GH102 (1): STL3553_c32250 (MltA) [BAP08894.1]
GH103 (1): STL3553_c30600 (MltB) [BAP08733.1]
GH104 (1): STL3553_c34870 [BAP09156.1]
GH105 (1): STL3553_c21050 [BAP07790.1]
GH108 (1): STL3553_c00170 [BAP05711.1]
GH127 (1): STL3553_c39850 [BAP09650.1]
GH186 (2): STL3553_c13050 (MdoG) [BAP06994.1]; STL3553_c17940 (MdoD) [BAP07480.1]
GHnc (2): STL3553_p01180 [BAP10734.1]; STL3553_c13540 [BAP07043.1]
GT1 (1): STL3553_c30020 (IroB) [BAP08675.1]
GT2 (12): STL3553_c13060 (MdoH) [BAP06995.1]; STL3553_c08010 [BAP06491.1]; STL3553_c06330 (GtrB) [BAP06324.1]; STL3553_c25560 (PmrF) [BAP08238.1]; STL3553_c40150 [BAP09680.1]; STL3553_c23360 (RfbV) [BAP08019.1]; STL3553_c23340 (RfbN) [BAP08017.1]; STL3553_c45390 [BAP10202.1]; STL3553_c23600 (WcaE) [BAP08043.1]; STL3553_c39200 (YhjO) [BAP09588.1]; STL3553_c07970 [BAP06487.1]; STL3553_c23640 (WcaA) [BAP08047.1]
GT4 (8): STL3553_c40220 [BAP09687.1]; STL3553_c40300 (WaaG) [BAP09695.1]; STL3553_c23350 (RfbU) [BAP08018.1]; STL3553_c40270 (WaaB) [BAP09692.1]; STL3553_c23490 (WcaL) [BAP08032.1]; STL3553_c23620 (WcaC) [BAP08045.1]; STL3553_c07980 [BAP06488.1]; STL3553_c23550 (WcaI) [BAP08038.1]
GT5 (1): STL3553_c38320 (GlgA) [BAP09501.1]
GT8 (2): STL3553_c40250 (WaaJ) [BAP09690.1]; STL3553_c40260 (WaaI) [BAP09691.1]
GT9 (3): STL3553_c40200 (WaaC) [BAP09685.1]; STL3553_c40190 (WaaF) [BAP09684.1]; STL3553_c40310 (RfaQ) [BAP09696.1]
GT19 (1): STL3553_c02420 (LpxB) [BAP05935.1]
GT20 (1): STL3553_c21220 (OtsA) [BAP07807.1]
GT26 (1): STL3553_c42340 (RffM) [BAP09898.1]
GT28 (1): STL3553_c01350 (MurG) [BAP05829.1]
GT30 (1): STL3553_c40330 (KdtA) [BAP09698.1]
GT35 (2): STL3553_c38310 (GlgP) [BAP09500.1]; STL3553_c38110 (MalP) [BAP09480.1]
GT51 (4): STL3553_c36230 (MtgA) [BAP09292.1]; STL3553_c27940 (PbpC) [BAP08474.1]; STL3553_c37880 (MrcA) [BAP09457.1]; STL3553_c02000 (MrcB) [BAP05893.1]
GT56 (1): STL3553_c42320 [BAP09896.1]
GT73 (1): STL3553_c40230 (WaaZ) [BAP09688.1]
GT83 (1): STL3553_c25590 (PqaB) [BAP08241.1]
GT119 (2): STL3553_c01340 [BAP05828.1]; STL3553_c07190 (MrdB) [BAP06410.1]
GT120 (1): STL3553_c42330 (RffT) [BAP09897.1]
GT121 (1): STL3553_c40210 (WaaL) [BAP09686.1]
GTnc (2): STL3553_c08020 [BAP06492.1]; STL3553_c44920 [BAP10155.1]
CE8 (1): STL3553_c08600 (YbhC) [BAP06550.1]
CE9 (1): STL3553_c07570 (NagA) [BAP06447.1]
CE11 (1): STL3553_c01410 (LpxC) [BAP05835.1]
CBM34+GH13 (1): STL3553_c04760 (MalZ) [BAP06168.1]
CBM48+GH13 (4): STL3553_c17310 [BAP07417.1]; STL3553_c38350 (GlgB) [BAP09504.1]; STL3553_c17290 [BAP07415.1]; STL3553_c38340 (GlgX) [BAP09503.1]
CBM50 (4): STL3553_c20820 [BAP07768.1]; STL3553_c32790 [BAP08948.1]; STL3553_c31540 (NlpD) [BAP08827.1]; STL3553_c30250 (YgaU) [BAP08698.1]